# LOC104805385 targets

Organism: Tarenaya hassleriana
Source: PlantRegMap
Method: promoter motif matches that lie in conserved elements or pass the FunTFBS conservation filter

Targets with a functional binding site (FunTFBS) (19):
LOC104799725, LOC104800128, LOC104801136, LOC104801138, LOC104802644, LOC104803358, LOC104804294, LOC104806238, LOC104808570, LOC104810266, LOC104811108, LOC104813208, LOC104813719, LOC104818998, LOC104819526, LOC104820287, LOC104821030, LOC104826499, LOC104826677

Targets with a motif in a conserved element (39):
LOC104798354, LOC104799397, LOC104799846, LOC104801399, LOC104801976, LOC104802967, LOC104803205, LOC104804247, LOC104805020, LOC104806065, LOC104806239, LOC104807321, LOC104808083, LOC104809358, LOC104810209, LOC104810426, LOC104810427, LOC104811009, LOC104812011, LOC104812036, LOC104812037, LOC104812079, LOC104812643, LOC104813097, LOC104813790,
LOC104814191, LOC104815248, LOC104815761, LOC104815943, LOC104815953, LOC104816564, LOC104816604, LOC104819328, LOC104821005, LOC104821910, LOC104822338, LOC104822923, LOC104823160, LOC104825834

Product: uncharacterized LOC104805385
